Organism: Homo sapiens

Predicted complexes listed under this subunit:
- VRK2, [this subunit] [hu.MAP]
- [this subunit], TEX264 [hu.MAP2]

Subunit: PREB